# Thiamine metabolism - Tribolium castaneum (red flour beetle)
KEGG pathway tca00730
Organism: Tribolium castaneum (red flour beetle) (Eukaryotes > Animals > Insects > Coleoptera)
Genes are placed on KEGG's reference pathway by orthology. The organism may not use every step.
Class: Metabolism > Metabolism of cofactors and vitamins

Reactions
* Thiamin monophosphate => Thiamine. Thiamin monophosphate + H2O <=> Thiamine + Orthophosphate (R02135, EC 3.1.3.1, 3.1.3.2). Catalysed by alkaline phosphatase: 661869, 663929, Alp12 (657368), 660129, 660063, 660001; low molecular weight phosphotyrosine protein phosphatase: 657373.
* Thiamine => Thiamin diphosphate. ATP + Thiamine <=> AMP + Thiamin diphosphate (R00619, EC 2.7.6.2). Catalysed by thiamine pyrophosphokinase: 664370.
* Thiamin diphosphate => Thiamin monophosphate. Thiamin diphosphate + H2O <=> Thiamin monophosphate + Orthophosphate (R00615, EC 3.6.1.15). Catalysed by nucleoside-triphosphatase: 103315262.
* Thiamin diphosphate => Thiamin triphosphate. Thiamin diphosphate + ADP <=> Thiamin triphosphate + AMP (R11319, EC 2.7.4.3). Catalysed by adenylate kinase: Ak2 (660807), 662933, 663032, 663604.
* [Enzyme]-cysteine + L-Cysteine => [Enzyme]-S-sulfanylcysteine. [Enzyme]-cysteine + L-Cysteine <=> [Enzyme]-S-sulfanylcysteine + L-Alanine (R07460, EC 2.8.1.7). Catalysed by cysteine desulfurase: Nfs1 (663454).
